Organism: Fuscibacter oryzae. Proteins placed by automatic annotation (unreviewed entries).

Other members. Genes: JI744_05965 (A0A8J7MPK5), JI744_03855 (A0A8J7MRV2)

Pathway: osmoregulated periplasmic glucan (OPG) biosynthesis (glycan metabolism) in Fuscibacter oryzae.
